Organism: Olea europaea
Source: MapMan bin assignment (PLAZA 5.0)

Genes assigned to this bin (1):
- Oeu017034.2

MapMan bin: Protein biosynthesis > organelle machinery > plastidial ribosome > large ribosomal subunit proteome > component psRPL19
Identifier: 17.7.2.1.17
Parent bin: Protein biosynthesis > organelle machinery > plastidial ribosome > large ribosomal subunit proteome
